Cell wall organisation > cellulose > cellulose synthase complex (CSC) > secondary cell wall CSC > regulatory protein (TED)
Gossypium hirsutum, MapMan bin assignment (PLAZA 5.0)

Identifier: 21.1.1.5.1
Parent bin: Cell wall organisation > cellulose > cellulose synthase complex (CSC) > secondary cell wall CSC

Genes assigned to this bin (6):
- Gohir.A11G224804
- Gohir.A06G032680
- Gohir.D11G228940
- Gohir.A02G066500
- Gohir.D06G033500
- Gohir.D02G072400
